Aromatic Compounds Degradation, B Ketoadipate pathway in Paenibacillus bovis BD3526
Subsystem of EMBL GEMs Paenibacillus bovis BD3526, a genome-scale metabolic model of Paenibacillus bovis BD3526. It holds 5 reactions and 2 genes.
The model file names no subsystems; reactions are grouped by the subsystem or pathway that their identifiers have in BiGG, VMH, KEGG or MetaCyc, so a group may be only a fragment of its pathway.

1. Dehydroshikimate dehydratase (DHSKDH), EC 4.2.1.118
   3-Dehydroshikimate => H2O + 3,4-Dihydroxybenzoate  (cytosol)

2. Protocatechuate 3 4 dioxygenase (PCADYOX), EC 1.13.11.3
   O2 + 3,4-Dihydroxybenzoate => 2 H+ + Cis,cis-Butadiene-1,2,4-tricarboxylate  (cytosol)

3. MUCCY kt (MUCCY_kt), EC 5.5.1.2
   H+ + Cis,cis-Butadiene-1,2,4-tricarboxylate => 4-Carboxymuconolactone  (cytosol)

4. 4CMLCL kt (4CMLCL_kt), EC 4.1.1.44
   H+ + 4-Carboxymuconolactone => CO2 + 5-Oxo-4,5-dihydrofuran-2-acetate  (cytosol)
   Genes: WP_060533281.1

5. 3-oxoadipate enol-lactone hydrolase (OXOAEL), EC 3.1.1.24
   H2O + 5-Oxo-4,5-dihydrofuran-2-acetate => H+ + 3-Oxoadipate  (cytosol)
   Genes: WP_060536324.1

Genes: WP_060533281.1, WP_060536324.1